Organism: Ifrita kowaldi. Proteins placed by automatic annotation (unreviewed entries).

Sub-pathway: L-methionine from L-homocysteine (MetH route)
Step 1 of 1: methionine synthase (EC 2.1.1.13). Genes: Mtr_0 (IFRKOW_R03331, A0A7K6P691)
  (6S)-5-methyl-5,6,7,8-tetrahydrofolate + L-homocysteine = (6S)-5,6,7,8-tetrahydrofolate + L-methionine [RHEA:11172]

Not placed at a step:
Other members. Genes: Bhmt (IFRKOW_R12766, A0A7K6PAA1)

Pathway: L-methionine biosynthesis via de novo pathway (amino-acid biosynthesis) in Ifrita kowaldi.
